Purine and Pyrimidine Biosynthesis in Magnetospirillum gryphiswaldense MSR 1 v2
Subsystem of EMBL GEMs Magnetospirillum gryphiswaldense MSR 1 v2, a genome-scale metabolic model of Magnetospirillum gryphiswaldense MSR 1 v2. It holds 21 reactions and 21 genes.
The model file names no subsystems; reactions are grouped by the subsystem or pathway that their identifiers have in BiGG, VMH, KEGG or MetaCyc, so a group may be only a fragment of its pathway.

- L-Aspartate + GTP + IMP => N6-(1,2-Dicarboxyethyl)-AMP + GDP + 2 H+ + Phosphate in the cytosol. Adenylosuccinate synthase (EC 6.3.4.4), encoded by WP_024079925.1.
- N6-(1,2-Dicarboxyethyl)-AMP <=> AMP + Fumarate in the cytosol. Adenylsuccinate lyase (EC 4.3.2.2), encoded by WP_024080258.1.
- (S)-2-[5-Amino-1-(5-phospho-D-ribosyl)imidazole-4-carboxamido]succinate <=> 5-Amino-1-(5-Phospho-D-ribosyl)imidazole-4-carboxamide + Fumarate in the cytosol. Adenylosuccinate lyase (EC 4.3.2.2), encoded by WP_024080258.1.
- 10-Formyltetrahydrofolate + 5-Amino-1-(5-Phospho-D-ribosyl)imidazole-4-carboxamide <=> 5-Formamido-1-(5-phospho-D-ribosyl)imidazole-4-carboxamide + 5,6,7,8-Tetrahydrofolate in the cytosol. Phosphoribosylaminoimidazolecarboxamide formyltransferase (EC 2.1.2.3), encoded by WP_024081522.1.
- H2O + IMP <=> 5-Formamido-1-(5-phospho-D-ribosyl)imidazole-4-carboxamide in the cytosol. IMP cyclohydrolase (EC 3.5.4.10), encoded by WP_024081522.1.
- 10-Formyltetrahydrofolate + N1-(5-Phospho-D-ribosyl)glycinamide <=> N2-Formyl-N1-(5-phospho-D-ribosyl)glycinamide + H+ + 5,6,7,8-Tetrahydrofolate in the cytosol. Phosphoribosylglycinamide formyltransferase (EC 2.1.2.2), encoded by WP_024078647.1 or WP_024081577.1 or WP_084028104.1.
- ATP + N2-Formyl-N1-(5-phospho-D-ribosyl)glycinamide + L-Glutamine + H2O => ADP + 2-(Formamido)-N1-(5-phospho-D-ribosyl)acetamidine + L-Glutamate + H+ + Phosphate in the cytosol. Phosphoribosylformylglycinamidine synthase (EC 6.3.5.3), encoded by WP_024079804.1.
- ATP + 2-(Formamido)-N1-(5-phospho-D-ribosyl)acetamidine => ADP + 5-amino-1-(5-phospho-D-ribosyl)imidazole + 2 H+ + Phosphate in the cytosol. Phosphoribosylaminoimidazole synthase (EC 6.3.3.1), encoded by WP_041633926.1.
- L-Aspartate + Carbamoyl phosphate => N-Carbamoyl-L-aspartate + H+ + Phosphate in the cytosol. Aspartate carbamoyltransferase (EC 2.1.3.2), encoded by WP_024078551.1.
- (S)-Dihydroorotate + H2O <=> N-Carbamoyl-L-aspartate + H+ in the cytosol. Dihydroorotase (EC 3.5.2.3), encoded by WP_024078552.1 or WP_024078759.1.
- ATP + L-Glutamine + H2O + UTP => ADP + CTP + L-Glutamate + 2 H+ + Phosphate in the cytosol. CTP synthase (glutamine) (EC 6.3.4.2), encoded by WP_024079208.1.
- (S)-Dihydroorotate + Ubiquinone-8 => Orotate + Ubiquinol-8 in the cytosol. Dihydoorotic acid dehydrogenase (quinone8), no gene assigned.
- Orotidine 5'-phosphate + Diphosphate <=> Orotate + 5-Phospho-alpha-D-ribose 1-diphosphate in the cytosol. Orotate phosphoribosyltransferase (EC 2.4.2.10), encoded by WP_024079748.1.
- L-Glutamine + H2O + 5-Phospho-alpha-D-ribose 1-diphosphate => L-Glutamate + Diphosphate + 5-Phospho-beta-D-ribosylamine in the cytosol. Glutamine phosphoribosyldiphosphate amidotransferase (EC 2.4.2.14), encoded by WP_024079740.1.
- ATP + Glycine + 5-Phospho-beta-D-ribosylamine <=> ADP + N1-(5-Phospho-D-ribosyl)glycinamide + H+ + Phosphate in the cytosol. Phosphoribosylglycinamide synthase (EC 6.3.4.13), encoded by WP_024081781.1 or WP_041633926.1.
- ATP + Formate + N1-(5-Phospho-D-ribosyl)glycinamide => ADP + N2-Formyl-N1-(5-phospho-D-ribosyl)glycinamide + H+ + Phosphate in the cytosol. GAR transformylase-T (EC 2.1.2.-), encoded by WP_084028104.1.
- H2O + IMP + NAD+ => H+ + NADH + Xanthosine 5'-phosphate in the cytosol. IMP dehydrogenase (EC 1.1.1.205), encoded by WP_024079715.1 or WP_024082141.1.
- ATP + Ammonium + Xanthosine 5'-phosphate => AMP + GMP + 2 H+ + Diphosphate in the cytosol. GMP synthase (EC 6.3.5.2), encoded by WP_024080395.1 or WP_024081027.1.
- ATP + L-Glutamine + H2O + Xanthosine 5'-phosphate => AMP + L-Glutamate + GMP + 2 H+ + Diphosphate in the cytosol. GMP synthase (EC 6.3.5.2), encoded by WP_024080395.1 or WP_024081027.1.
- H+ + Orotidine 5'-phosphate => CO2 + UMP in the cytosol. Orotidine-5'-phosphate decarboxylase (EC 4.1.1.23), encoded by WP_024081973.1.
- 5-amino-1-(5-phospho-D-ribosyl)imidazole-4-carboxylate + L-Aspartate + ATP => (S)-2-[5-Amino-1-(5-phospho-D-ribosyl)imidazole-4-carboxamido]succinate + ADP + H+ + Phosphate in the cytosol. Phosphoribosylaminoimidazolesuccinocarboxamide synthase (EC 6.3.2.6), encoded by WP_024080262.1.

Genes: WP_024080258.1, WP_024079925.1, WP_024081522.1, WP_024078551.1, WP_024079208.1, WP_024078552.1, WP_024078759.1, WP_024078647.1, WP_024081577.1, WP_084028104.1, WP_024079740.1, WP_024080395.1, WP_024081027.1, WP_024079715.1, WP_024082141.1, WP_024081973.1, WP_024079748.1, WP_024081781.1, WP_041633926.1, WP_024080262.1, WP_024079804.1